EMBL GEMs Oceanobacillus rekensis PT 11: Membrane bioenergetics
Organism: Oceanobacillus rekensis PT 11
3 reactions and 7 genes.
The model file names no subsystems; reactions are grouped by the subsystem or pathway that their identifiers have in BiGG, VMH, KEGG or MetaCyc, so a group may be only a fragment of its pathway.

1. FMN reductase  NADPH dependent
   FMN + H+ + Nicotinamide adenine dinucleotide phosphate - reduced -> Nicotinamide adenine dinucleotide phosphate + Flavin mononucleotide reduced  (cytosol)
   Genes: WP_087973104.1

2. Menauinol oxidase  72 protons
   4 H+ [cytosol] + 0.5 O2 [cytosol] + Menaquinol 7 [cytosol] -> H2O [cytosol] + 4 H+ [extracellular space] + Menaquinone 7 [cytosol]
   Genes: WP_087974260.1 and WP_087974261.1 and WP_087974262.1 and WP_087974263.1

3. NADH dehydrogenase  Menaquinone 7  no proton
   H+ + Nicotinamide adenine dinucleotide - reduced + Menaquinone 7 -> Nicotinamide adenine dinucleotide + Menaquinol 7  (cytosol)
   Genes: WP_087972716.1 or WP_087973771.1